Chromatin organisation > organelle machinery
Lactuca sativa, MapMan bin assignment (PLAZA 5.0)

Identifier: 12.6
Parent bin: Chromatin organisation
Child terms with annotated genes: Chromatin organisation > organelle machinery > SWI-B chromatin-remodeling complexes (3); Chromatin organisation > organelle machinery > plastid nucleoid-associated activities (3)

Chromatin organisation > organelle machinery > SWI-B chromatin-remodeling complexes (3):
Lsat_1_v5_gn_5_113480 Lsat_1_v5_gn_6_17261 Lsat_1_v5_gn_7_86080

Chromatin organisation > organelle machinery > plastid nucleoid-associated activities (3):
Lsat_1_v5_gn_8_152220, Lsat_1_v5_gn_2_103100, Lsat_1_v5_gn_8_22741
